Pentose and glucuronate interconversions in unclassified Ruminococcaceae (metagenomic species pangenome msp_2009)
Subsystem of Gut microbiome atlas model msp_2009, a genome-scale metabolic model of unclassified Ruminococcaceae (metagenomic species pangenome msp_2009). It holds 9 reactions.
The model file names no subsystems; reactions are grouped by the subsystem or pathway that their identifiers have in BiGG, VMH, KEGG or MetaCyc, so a group may be only a fragment of its pathway.

- D-Altronate -> H2O + 2-keto-3-deoxygluconate in the cytosol. D-Altronate hydro-lyase (EC 4.2.1.7), no gene assigned.
- ATP + L-Lyxulose <-> ADP + L-Xylulose 1-phosphate in the cytosol. ATP:L-rhamnulose 1-phosphotransferase (EC 2.7.1.5), no gene assigned.
- L-Xylulose 1-phosphate -> Glycerone-phosphate + Glycolaldehyde in the cytosol. L-Xylulose 1-phosphate lactaldehyde-lyase (EC 4.1.2.19), no gene assigned.
- D-Galacturonate <-> D-Tagaturonate in the cytosol. D-Galacturonate ketol-isomerase (EC 5.3.1.12), no gene assigned.
- NAD + D-Altronate <-> NADH + H+ + D-Tagaturonate in the cytosol. D-Altronate:NAD+ 3-oxidoreductase (EC 1.1.1.58), no gene assigned.
- D-Mannonate -> H2O + 2-keto-3-deoxygluconate in the cytosol. D-mannonate hydro-lyase (EC 4.2.1.8), no gene assigned.
- L-ribulose-5-phosphate <-> D-Xylulose5-phosphate in the cytosol. L-ribulose-5-phosphate 4-epimerase (EC 5.1.3.4), no gene assigned.
- H2O + Glucuronide -> Alcohol + Glucuronate in the cytosol. beta-D-Glucuronoside glucuronosohydrolase (EC 3.2.1.31), no gene assigned.
- Glucuronate <-> D-Fructuronate in the cytosol. D-Glucuronate ketol-isomerase (EC 5.3.1.12), no gene assigned.